One subsystem of Gut microbiome atlas model msp_0569, a genome-scale metabolic model of Anaerotruncus sp. CAG:528 (metagenomic species pangenome msp_0569): 3 reactions.
The model file names no subsystems; reactions are grouped by the subsystem or pathway that their identifiers have in BiGG, VMH, KEGG or MetaCyc, so a group may be only a fragment of its pathway.

1. S-Adenosyl-L-methionine:zymosterol C-methyltransferase, EC 2.1.1.41
   S-Adenosyl-L-methionine + Zymosterol -> S-Adenosyl-homocysteine + H+ + Fecosterol  (cytosol)

2. S-adenosyl-L-methionine:24-methylenelophenol C-methyltransferase, EC 2.1.1.143
   S-Adenosyl-L-methionine + 24-Methylene lophenol -> S-Adenosyl-homocysteine + H+ + 24-Ethylidene lophenol  (cytosol)

3. rxn07312, EC 2.1.1.41
   S-Adenosyl-L-methionine + Cycloartenol -> S-Adenosyl-homocysteine + H+ + 24-Methylenecycloartanol  (cytosol)

Subsystem: Steroid biosynthesis